Alanine and Aspartate Metabolism in Marinobacter persicus IBRC M 10445
Subsystem of EMBL GEMs Marinobacter persicus IBRC M 10445, a genome-scale metabolic model of Marinobacter persicus IBRC M 10445. It holds 7 reactions and 8 genes.
The model file names no subsystems; reactions are grouped by the subsystem or pathway that their identifiers have in BiGG, VMH, KEGG or MetaCyc, so a group may be only a fragment of its pathway.

reaction | equation | compartment | EC | gene rule | PMID
Alanine racemase | L-Alanine ⇌ D-Alanine | cytosol | 5.1.1.1 | WP_091704198.1 | -
D-Amino acid dehydrogenase | D-Alanine + FAD + H2O → FADH2 + Ammonium + Pyruvate | cytosol | 1.4.99.1 | WP_091700791.1 | -
L-alanine transaminase | 2-Oxoglutarate + L-Alanine ⇌ L-Glutamate + Pyruvate | cytosol | 2.6.1.2 | WP_091703360.1 or WP_091703883.1 | -
Aspartate transaminase | 2-Oxoglutarate + L-Aspartate ⇌ L-Glutamate + Oxaloacetate | cytosol | 2.6.1.1 | WP_091703360.1 or WP_091703883.1 or WP_091705728.1 | -
Aspartate semialdehyde dehydrogenase  irreversible | 4-Phospho-L-aspartate + H+ + NADPH → L-Aspartate 4-semialdehyde + NADP+ + Phosphate | cytosol | 1.2.1.11 | WP_091703663.1 | -
L-asparaginase | L-Asparagine + H2O → L-Aspartate + Ammonium | cytosol | 3.5.1.38 | WP_091701151.1 | -
L-aspartate oxidase | L-Aspartate + H2O + O2 → Hydrogen peroxide + Ammonium + Oxaloacetate | cytosol | 1.4.3.2 | WP_091703975.1 | -

Genes: WP_091704198.1, WP_091703360.1, WP_091703883.1, WP_091703663.1, WP_091701151.1, WP_091703975.1, WP_091705728.1, WP_091700791.1